Organism: Callithrix jacchus

Receptors in cell-cell communication lists:
HFE2: listed by ConnectomeDB2025; inferred from the human pair; PMID 18976966

Ligand: TMPRSS6